Pyrimidine synthesis in Psychrobacter glaciei
Subsystem of Psychrobacter_glaciei_S33_bc28_testmultiplegenomes (TheMEMOLab/SalmonMicrobialGenomeAtlas_SMGA), a genome-scale metabolic model of Psychrobacter glaciei. It holds 8 reactions and 9 genes.

1. Carbamoyl-Phosphate Synthase (Glutamine-Hydrolysing) (CBPS), EC 6.3.5.5
   2 ATP + L-glutamine + H2O + Bicarbonate → 2 ADP + Carbamoyl phosphate + L-glutamate + 2 H+ + phosphate  (cytosol)
   Genes: Psychrobacter_glaciei_S33_bc28__testmultiplegenomes.RAST.CDS.676 and Psychrobacter_glaciei_S33_bc28__testmultiplegenomes.RAST.CDS.675

2. aspartate carbamoyltransferase (ASPCT), EC 2.1.3.2
   L-aspartate + Carbamoyl phosphate → N-Carbamoyl-L-aspartate + H+ + phosphate  (cytosol)
   Genes: Psychrobacter_glaciei_S33_bc28__testmultiplegenomes.RAST.CDS.2455

3. Dihydroorotase (DHORTS), EC 3.5.2.3
   (S)-dihydroorotate + H2O ⇌ N-Carbamoyl-L-aspartate + H+  (cytosol)
   Genes: Psychrobacter_glaciei_S33_bc28__testmultiplegenomes.RAST.CDS.2456 or Psychrobacter_glaciei_S33_bc28__testmultiplegenomes.RAST.CDS.1051

4. CTP Synthase (Glutamine) (CTPS2), EC 6.3.4.2
   ATP + L-glutamine + H2O + UTP → ADP + CTP + L-glutamate + 2 H+ + phosphate  (cytosol)
   Genes: Psychrobacter_glaciei_S33_bc28__testmultiplegenomes.RAST.CDS.1062

5. dihydoorotic acid dehydrogenase (quinone8) (DHORD2)
   (S)-dihydroorotate + Ubiquinone-8 → Orotate + Ubiquinol-8  (cytosol)
   Genes: Psychrobacter_glaciei_S33_bc28__testmultiplegenomes.RAST.CDS.526

6. Orotidine-5-phosphate pyrophosphate phosphoribosyltransferase (OROTPT)
   Orotate + 5-Phospho-alpha-D-ribose 1-diphosphate → Orotidine 5-phosphate + Diphosphate  (cytosol)
   Genes: Psychrobacter_glaciei_S33_bc28__testmultiplegenomes.RAST.CDS.1241

7. Orotidine-5-Phosphate Decarboxylase (OMPDC), EC 4.1.1.23
   H+ + Orotidine 5-phosphate → CO2 + UMP  (cytosol)
   Genes: Psychrobacter_glaciei_S33_bc28__testmultiplegenomes.RAST.CDS.923

8. dihydroorotic acid (menaquinone-8) (DHORD5)
   (S)-dihydroorotate + Menaquinone 8 → Menaquinol 8 + Orotate  (cytosol)
   Genes: Psychrobacter_glaciei_S33_bc28__testmultiplegenomes.RAST.CDS.526